Organism: Salinadaptatus halalkaliphilus. Proteins placed by automatic annotation (unreviewed entries).

Member: GTP cyclohydrolase IV (EC 3.5.4.39). Genes: mptA (D8Y22_21740, A0A4S3TJK8)
  GTP + H2O = 7,8-dihydroneopterin 2',3'-cyclic phosphate + formate + diphosphate + H(+) [RHEA:25860]
Member: beta-ribofuranosylphenol 5'-phosphate synthase (EC 2.4.2.54). Genes: D8Y22_05195 (A0A4S3TNM9)
  5-phospho-alpha-D-ribose 1-diphosphate + 4-hydroxybenzoate + H(+) = 4-(beta-D-ribofuranosyl)phenol 5'-phosphate + CO2 + diphosphate [RHEA:48556]

Pathway: 5,6,7,8-tetrahydromethanopterin biosynthesis (cofactor biosynthesis) in Salinadaptatus halalkaliphilus.
